Organism: Pisolithus microcarpus 441. Proteins placed by automatic annotation (unreviewed entries).

Other members. Genes: PISMIDRAFT_672154 (A0A0D0A528)

Pathway: selenocysteinyl-tRNA(Sec) biosynthesis (aminoacyl-trna biosynthesis) in Pisolithus microcarpus 441.
